One subsystem of Gut microbiome atlas model msp_0979, a genome-scale metabolic model of unclassified Christensenellaceae-Catabacteriaceae (metagenomic species pangenome msp_0979): 6 reactions.
The model file names no subsystems; reactions are grouped by the subsystem or pathway that their identifiers have in BiGG, VMH, KEGG or MetaCyc, so a group may be only a fragment of its pathway.

reaction | equation | compartment | EC | gene rule | PMID
(2S,3R)-3-Hydroxybutane-1,2,3-tricarboxylate pyruvate-lyase | Methylisocitrate => Pyruvate + Succinate | cytosol | 4.1.3.30 | - | -
Malonyl-CoA:pyruvate carboxyltransferase | Pyruvate + Malonyl-CoA <=> Acetyl-CoA + Oxaloacetate | cytosol | 2.1.3.1 | - | -
1-Aminocyclopropane-1-carboxylate endolyase (deaminating) | H2O + 1-Aminocyclopropane-1-carboxylate => NH3 + 2-Oxobutyrate | cytosol | 3.5.99.7 | - | -
2-Hydroxybutyrate:NAD+ oxidoreductase | NADH + H+ + 2-Oxobutyrate => NAD + 2-Hydroxybutyrate | cytosol | 1.1.1.27 | - | -
Acetyl-CoA:formate C-acetyltransferase | CoA + 2-Oxobutyrate => Formate + Propionyl-CoA | cytosol | 2.3.1.54 | - | -
ATP:acetate phosphotransferase | ADP + Propionyl phosphate => ATP + H+ + Propionate | cytosol | 2.7.2.1, 2.7.2.15 | - | -

Subsystem: Propanoate metabolism